Organism: Brachypodium distachyon

Inferred computationally, by protein orthology, from the curated rice pathway; names of forms and residue numbers follow that pathway's proteins.

Steps (the source gives no order; links and order are inferred where one step's product is used by another):

Step 1. Expression of CRL6
Outputs: LOC100822490
Compartment: nucleoplasm
Leads to: step 2

Step 2. Expression of IAA6
Outputs: LOC100823769
Compartment: nucleoplasm
Activators (+): LOC100822490

Step 3. Expression of FSM
Outputs: LOC100846224
Compartment: nucleoplasm

Members (3): LOC100822490, LOC100823769, LOC100846224

These steps make up the pathway: Crown root development
Plant Reactome R-BDI-9030680

Part of: Root structure development